Upstream protein: Efna1
Organism: Rattus norvegicus (translated from human by orthology)
Modification: phosphorylation
Evidence: text mining, prediction, high-throughput screens or automatic expansion of pathway diagrams; not curated as such by hand; the effect may be indirect

Proteins and sites reported downstream:
1. Akt1: Ser473 [REACH; PMID 32368089]
2. Nos3: Ser1176 [REACH; PMID 32368089]
3. Ptk2: Tyr576 [REACH, Sparser; PMID 20130824]; Tyr861 [REACH; PMID 19890008]